Pathway: Lysine degradation - Enterococcus hirae
KEGG pathway ehr00310
Organism: Enterococcus hirae (Prokaryotes > Bacteria > Bacilli > Enterococcus)
Genes are placed on KEGG's reference pathway by orthology. The organism may not use every step.
Class: Metabolism > Amino acid metabolism

## Reactions
- 5-Oxopentanoate <=> Glutarate. 5-Oxopentanoate + NAD+ + H2O <=> Glutarate + NADH + H+ (R02401, EC 1.2.1.20). Catalysed by succinate-semialdehyde dehydrogenase / glutarate-semialdehyde dehydrogenase: EHR_06400.
- Acetoacetyl-CoA => Acetyl-CoA. 2 Acetyl-CoA <=> CoA + Acetoacetyl-CoA (R00238, EC 2.3.1.9). Catalysed by acetyl-CoA C-acetyltransferase: EHR_13745.
- Enzyme N6-(dihydrolipoyl)lysine => Enzyme N6-(lipoyl)lysine. Enzyme N6-(dihydrolipoyl)lysine + NAD+ <=> Enzyme N6-(lipoyl)lysine + NADH + H+ (R07618, EC 1.8.1.4). Catalysed by dihydrolipoyl dehydrogenase: EHR_12850.
